MapMan bin: Protein homeostasis > ubiquitin-proteasome system > ubiquitin-fold protein conjugation > ubiquitin conjugation (ubiquitylation) > ubiquitin-ligase E3 activities > RING-domain E3 ligase activities > RING-H2-class ligase activities > ubiquitin protein ligase (DRR1)
Species: Oryza sativa Japonica Group
Database: MapMan bin assignment (MapMan store resource 541)
Identifier: 19.2.2.1.4.3.3.9
Parent bin: Protein homeostasis > ubiquitin-proteasome system > ubiquitin-fold protein conjugation > ubiquitin conjugation (ubiquitylation) > ubiquitin-ligase E3 activities > RING-domain E3 ligase activities > RING-H2-class ligase activities

Genes assigned to this bin (5):
LOC4323873, LOC4324244, LOC4330958, LOC4337973, LOC4346724
